A KEGG organism pathway
Organism: Agrobacterium leguminum (Prokaryotes > Bacteria > Alphaproteobacteria > Agrobacterium)
Projected from a reference pathway through KEGG orthologs, so not all of it need apply to this organism.

Reaction sequence 1
(1) 5-Phospho-alpha-D-ribose 1-diphosphate + L-Glutamine => 5-Phosphoribosylamine. 5-Phosphoribosylamine + Diphosphate + L-Glutamate <=> L-Glutamine + 5-Phospho-alpha-D-ribose 1-diphosphate + H2O (R01072, EC 2.4.2.14). Catalysed by amidophosphoribosyltransferase: purF (CFBP4996_03765).
(2) 5-Phosphoribosylamine => 5'-Phosphoribosylglycinamide. ATP + 5-Phosphoribosylamine + Glycine <=> ADP + Orthophosphate + 5'-Phosphoribosylglycinamide (R04144, EC 6.3.4.13). Catalysed by phosphoribosylamine---glycine ligase: purD (CFBP4996_01535).
(3) 5'-Phosphoribosylglycinamide => 5'-Phosphoribosyl-N-formylglycinamide. 10-Formyltetrahydrofolate + 5'-Phosphoribosylglycinamide <=> Tetrahydrofolate + 5'-Phosphoribosyl-N-formylglycinamide (R04325, EC 2.1.2.2). Catalysed by phosphoribosylglycinamide formyltransferase 1: purN (CFBP4996_04080).
(4) 5'-Phosphoribosyl-N-formylglycinamide => 2-(Formamido)-N1-(5'-phosphoribosyl)acetamidine. ATP + 5'-Phosphoribosyl-N-formylglycinamide + L-Glutamine + H2O <=> ADP + Orthophosphate + 2-(Formamido)-N1-(5'-phosphoribosyl)acetamidine + L-Glutamate (R04463, EC 6.3.5.3). Catalysed by phosphoribosylformylglycinamidine synthase subunit PurS: purS (CFBP4996_07535); phosphoribosylformylglycinamidine synthase subunit PurQ / glutaminase: purQ (CFBP4996_07540); phosphoribosylformylglycinamidine synthase subunit PurL: purL (CFBP4996_07560).
(5) 2-(Formamido)-N1-(5'-phosphoribosyl)acetamidine => Aminoimidazole ribotide. ATP + 2-(Formamido)-N1-(5'-phosphoribosyl)acetamidine <=> ADP + Orthophosphate + Aminoimidazole ribotide (R04208, EC 6.3.3.1). Catalysed by phosphoribosylformylglycinamidine cyclo-ligase: purM (CFBP4996_04085).
(6) Aminoimidazole ribotide => 5-Carboxyamino-1-(5-phospho-D-ribosyl)imidazole. ATP + Aminoimidazole ribotide + HCO3- <=> ADP + Orthophosphate + 5-Carboxyamino-1-(5-phospho-D-ribosyl)imidazole (R07404, EC 6.3.4.18). Catalysed by 5-(carboxyamino)imidazole ribonucleotide synthase: CFBP4996_18690.
(7) 5-Carboxyamino-1-(5-phospho-D-ribosyl)imidazole <=> 1-(5-Phospho-D-ribosyl)-5-amino-4-imidazolecarboxylate (R07405, EC 5.4.99.18). Catalysed by 5-(carboxyamino)imidazole ribonucleotide mutase: purE (CFBP4996_18685).
(8) 1-(5-Phospho-D-ribosyl)-5-amino-4-imidazolecarboxylate <=> 1-(5'-Phosphoribosyl)-5-amino-4-(N-succinocarboxamide)-imidazole. ATP + 1-(5-Phospho-D-ribosyl)-5-amino-4-imidazolecarboxylate + L-Aspartate <=> ADP + Orthophosphate + 1-(5'-Phosphoribosyl)-5-amino-4-(N-succinocarboxamide)-imidazole (R04591, EC 6.3.2.6). Catalysed by phosphoribosylaminoimidazole-succinocarboxamide synthase: CFBP4996_07530, CFBP4996_11560.
(9) 1-(5'-Phosphoribosyl)-5-amino-4-(N-succinocarboxamide)-imidazole <=> 1-(5'-Phosphoribosyl)-5-amino-4-imidazolecarboxamide. 1-(5'-Phosphoribosyl)-5-amino-4-(N-succinocarboxamide)-imidazole <=> Fumarate + 1-(5'-Phosphoribosyl)-5-amino-4-imidazolecarboxamide (R04559, EC 4.3.2.2). Catalysed by adenylosuccinate lyase: purB (CFBP4996_07520).
(10) 1-(5'-Phosphoribosyl)-5-amino-4-imidazolecarboxamide => 1-(5'-Phosphoribosyl)-5-formamido-4-imidazolecarboxamide. 10-Formyltetrahydrofolate + 1-(5'-Phosphoribosyl)-5-amino-4-imidazolecarboxamide <=> Tetrahydrofolate + 1-(5'-Phosphoribosyl)-5-formamido-4-imidazolecarboxamide (R04560, EC 2.1.2.3). Catalysed by phosphoribosylaminoimidazolecarboxamide formyltransferase / IMP cyclohydrolase: purH (CFBP4996_12930).
(11) 1-(5'-Phosphoribosyl)-5-formamido-4-imidazolecarboxamide <=> IMP. IMP + H2O <=> 1-(5'-Phosphoribosyl)-5-formamido-4-imidazolecarboxamide (R01127, EC 3.5.4.10). Catalysed by phosphoribosylaminoimidazolecarboxamide formyltransferase / IMP cyclohydrolase: purH.

Reaction sequence 2 (genes listed for only part of it)
(1) AMP => IMP. Reaction R00181. No gene is listed for this step.
(2) IMP => Inosine. IMP + H2O <=> Inosine + Orthophosphate (R01126, EC 3.1.3.5). Catalysed by 5'/3'-nucleotidase: surE (CFBP4996_06855); 5'-nucleotidase / UDP-sugar diphosphatase: CFBP4996_18765.
(3) From the substrate of step 1: AMP => Adenosine. AMP + H2O <=> Adenosine + Orthophosphate (R00183, EC 3.1.3.5). Catalysed by 5'/3'-nucleotidase: surE; 5'-nucleotidase / UDP-sugar diphosphatase: CFBP4996_18765.
(4) Adenosine => Inosine. Adenosine + H2O <=> Inosine + Ammonia (R01560, EC 3.5.4.4). Catalysed by adenosine deaminase: CFBP4996_13635; purine-nucleoside/S-methyl-5'-thioadenosine phosphorylase / adenosine deaminase: pgeF (CFBP4996_09415).
(5) Inosine <=> Hypoxanthine. Inosine + Orthophosphate <=> Hypoxanthine + alpha-D-Ribose 1-phosphate (R01863, EC 2.4.2.1). Catalysed by purine-nucleoside phosphorylase: CFBP4996_13610; purine-nucleoside/S-methyl-5'-thioadenosine phosphorylase / adenosine deaminase: pgeF.
(6) Hypoxanthine => Xanthine. Hypoxanthine + NAD+ + H2O <=> Xanthine + NADH + H+ (R01768, EC 1.17.1.4). Catalysed by xanthine dehydrogenase small subunit: xdhA (CFBP4996_09920); xanthine dehydrogenase large subunit: xdhB (CFBP4996_09925).
(7) Xanthine => Urate. Xanthine + NAD+ + H2O <=> Urate + NADH + H+ (R02103, EC 1.17.1.4). Catalysed by xanthine dehydrogenase small subunit: xdhA; xanthine dehydrogenase large subunit: xdhB.

Reaction sequence 3
(1) IMP => Xanthosine 5'-phosphate. IMP + NAD+ + H2O <=> Xanthosine 5'-phosphate + NADH + H+ (R01130, EC 1.1.1.205). Catalysed by IMP dehydrogenase: guaB (CFBP4996_01420).
(2) Xanthosine 5'-phosphate => GMP. ATP + Xanthosine 5'-phosphate + Ammonia <=> AMP + Diphosphate + GMP (R01230, EC 6.3.5.2). Catalysed by GMP synthase (glutamine-hydrolysing): CFBP4996_12100, guaA (CFBP4996_14330). Alternatively: ATP + Xanthosine 5'-phosphate + L-Glutamine + H2O <=> AMP + Diphosphate + GMP + L-Glutamate (R01231, EC 6.3.5.2). Catalysed by GMP synthase (glutamine-hydrolysing): CFBP4996_12100, guaA.
(3) GMP <=> GDP. ATP + GMP <=> ADP + GDP (R00332, EC 2.7.4.8). Catalysed by guanylate kinase: gmk (CFBP4996_03890).
(4) GDP <=> GTP. ATP + GDP <=> ADP + GTP (R00330, EC 2.7.4.6). Catalysed by nucleoside-diphosphate kinase: ndk (CFBP4996_03985).

Reaction sequence 4
(1) IMP => N6-(1,2-Dicarboxyethyl)-AMP. GTP + IMP + L-Aspartate <=> GDP + Orthophosphate + N6-(1,2-Dicarboxyethyl)-AMP (R01135, EC 6.3.4.4). Catalysed by adenylosuccinate synthase: CFBP4996_10610.
(2) N6-(1,2-Dicarboxyethyl)-AMP => AMP. N6-(1,2-Dicarboxyethyl)-AMP <=> Fumarate + AMP (R01083, EC 4.3.2.2). Catalysed by adenylosuccinate lyase: purB.
(3) AMP <=> ADP. ATP + AMP <=> 2 ADP (R00127, EC 2.7.4.3). Catalysed by adenylate kinase: CFBP4996_27530, CFBP4996_07950.
(4) ADP <=> ATP. ATP + NDP <=> ADP + Nucleoside triphosphate (R00331, EC 2.7.4.6). Catalysed by nucleoside-diphosphate kinase: ndk.

Reaction sequence 5
(1) ADP => dADP. dADP + Thioredoxin disulfide + H2O <=> Thioredoxin + ADP (R02017, EC 1.17.4.1). Catalysed by ribonucleoside-diphosphate reductase alpha chain: CFBP4996_06995, nrdE (CFBP4996_13325); ribonucleoside-diphosphate reductase beta chain: nrdF (CFBP4996_13330).
(2) dADP <=> dATP. ATP + dADP <=> ADP + dATP (R01137, EC 2.7.4.6). Catalysed by nucleoside-diphosphate kinase: ndk.
(3) New starting compound: GDP => dGDP. dGDP + Thioredoxin disulfide + H2O <=> GDP + Thioredoxin (R02019, EC 1.17.4.1). Catalysed by ribonucleoside-diphosphate reductase alpha chain: CFBP4996_06995, nrdE; ribonucleoside-diphosphate reductase beta chain: nrdF.
(4) dGDP <=> dGTP. ATP + dGDP <=> ADP + dGTP (R01857, EC 2.7.4.6). Catalysed by nucleoside-diphosphate kinase: ndk.
(5) New starting compound: CDP => dCDP. dCDP + Thioredoxin disulfide + H2O <=> Thioredoxin + CDP (R02024, EC 1.17.4.1). Catalysed by ribonucleoside-diphosphate reductase alpha chain: CFBP4996_06995, nrdE; ribonucleoside-diphosphate reductase beta chain: nrdF.
(6) dCDP => dCTP. ATP + dCDP <=> ADP + dCTP (R02326, EC 2.7.4.6). Catalysed by nucleoside-diphosphate kinase: ndk.
(7) New starting compound: UDP => dUDP. dUDP + Thioredoxin disulfide + H2O <=> Thioredoxin + UDP (R02018, EC 1.17.4.1). Catalysed by ribonucleoside-diphosphate reductase alpha chain: CFBP4996_06995, nrdE; ribonucleoside-diphosphate reductase beta chain: nrdF.
(8) dUDP => dUTP. ATP + dUDP <=> ADP + dUTP (R02331, EC 2.7.4.6). Catalysed by nucleoside-diphosphate kinase: ndk.

Reaction sequence 6
(1) GMP => Guanosine. GMP + H2O <=> Guanosine + Orthophosphate (R01227, EC 3.1.3.5). Catalysed by 5'/3'-nucleotidase: surE; 5'-nucleotidase / UDP-sugar diphosphatase: CFBP4996_18765.
(2) Guanosine <=> Guanine. Guanosine + Orthophosphate <=> Guanine + alpha-D-Ribose 1-phosphate (R02147, EC 2.4.2.1). Catalysed by purine-nucleoside phosphorylase: CFBP4996_13610; purine-nucleoside/S-methyl-5'-thioadenosine phosphorylase / adenosine deaminase: pgeF.
(3) Guanine => Xanthine. Guanine + H2O <=> Xanthine + Ammonia (R01676, EC 3.5.4.3). Catalysed by guanine deaminase: guaD (CFBP4996_09950).
(4) Xanthine => Urate. Reaction R02103 (xdhA, xdhB), as in step 7 of reaction sequence 2.

Reaction sequence 7 (genes listed for only part of it)
(1) Xanthine => Urate. Reaction R02103 (xdhA, xdhB), as in step 7 of reaction sequence 2.
(2) Urate => 5-Hydroxyisourate. Urate + NADH + H+ + Oxygen <=> 5-Hydroxyisourate + NAD+ + H2O (R09514, EC 1.14.13.113). Catalysed by FAD-dependent urate hydroxylase: CFBP4996_14720.
(3) 5-Hydroxyisourate => 5-Hydroxy-2-oxo-4-ureido-2,5-dihydro-1H-imidazole-5-carboxylate. 5-Hydroxyisourate + H2O <=> 5-Hydroxy-2-oxo-4-ureido-2,5-dihydro-1H-imidazole-5-carboxylate (R06601, EC 3.5.2.17). Catalysed by 5-hydroxyisourate hydrolase: uraH (CFBP4996_09995).
(4) 5-Hydroxy-2-oxo-4-ureido-2,5-dihydro-1H-imidazole-5-carboxylate => (S)-Allantoin. Reaction R06604. No gene is listed for this step.
(5) (S)-Allantoin <=> Allantoate. (S)-Allantoin + H2O <=> Allantoate (R02425, EC 3.5.2.5). Catalysed by allantoinase: CFBP4996_22180; allantoinase: puuE (CFBP4996_10020).
(6) Allantoate <=> Urea. Reaction R02422. No gene is listed for this step.

Further reactions
D-Ribose 5-phosphate => 5-Phospho-alpha-D-ribose 1-diphosphate. ATP + D-Ribose 5-phosphate <=> AMP + 5-Phospho-alpha-D-ribose 1-diphosphate (R01049, EC 2.7.6.1). Catalysed by ribose-phosphate pyrophosphokinase: CFBP4996_09430.
1-(5'-Phosphoribosyl)-5-amino-4-imidazolecarboxamide <=> 5-Amino-4-imidazolecarboxyamide. 1-(5'-Phosphoribosyl)-5-amino-4-imidazolecarboxamide + Diphosphate <=> 5-Amino-4-imidazolecarboxyamide + 5-Phospho-alpha-D-ribose 1-diphosphate (R04378, EC 2.4.2.7). Catalysed by adenine phosphoribosyltransferase: CFBP4996_09520.
AMP => Adenine. AMP + H2O <=> Adenine + D-Ribose 5-phosphate (R00182, EC 3.2.2.4). Catalysed by AMP nucleosidase: amn (CFBP4996_03405).
Adenine => Hypoxanthine. Adenine + H2O <=> Hypoxanthine + Ammonia (R01244, EC 3.5.4.2). Catalysed by adenine deaminase: ade (CFBP4996_09835), CFBP4996_23460.
Hypoxanthine => IMP. IMP + Diphosphate <=> Hypoxanthine + 5-Phospho-alpha-D-ribose 1-diphosphate (R01132, EC 2.4.2.8). Catalysed by hypoxanthine phosphoribosyltransferase: hpt (CFBP4996_17600).
Adenine <=> Deoxyadenosine. Deoxyadenosine + Orthophosphate <=> Adenine + 2-Deoxy-D-ribose 1-phosphate (R02557, EC 2.4.2.1). Catalysed by purine-nucleoside phosphorylase: CFBP4996_13610.
dAMP <=> dADP. ATP + dAMP <=> ADP + dADP (R01547, EC 2.7.4.3). Catalysed by adenylate kinase: CFBP4996_27530, CFBP4996_07950.
dAMP <=> Deoxyadenosine. dAMP + H2O <=> Deoxyadenosine + Orthophosphate (R02088, EC 3.1.3.5, 3.1.3.89). Catalysed by 5'/3'-nucleotidase: surE; 5'-nucleotidase: CFBP4996_03645; 5'-nucleotidase / UDP-sugar diphosphatase: CFBP4996_18765.
Deoxyadenosine => Deoxyinosine. Deoxyadenosine + H2O <=> Deoxyinosine + Ammonia (R02556, EC 3.5.4.4). Catalysed by adenosine deaminase: CFBP4996_13635.
Deoxyinosine <=> Hypoxanthine. Deoxyinosine + Orthophosphate <=> Hypoxanthine + 2-Deoxy-D-ribose 1-phosphate (R02748, EC 2.4.2.1). Catalysed by purine-nucleoside phosphorylase: CFBP4996_13610.
AMP <=> Adenine. AMP + Diphosphate <=> Adenine + 5-Phospho-alpha-D-ribose 1-diphosphate (R00190, EC 2.4.2.7). Catalysed by adenine phosphoribosyltransferase: CFBP4996_09520.
Adenosine <=> Adenine. Adenosine + Orthophosphate <=> Adenine + alpha-D-Ribose 1-phosphate (R01561, EC 2.4.2.1). Catalysed by purine-nucleoside phosphorylase: CFBP4996_13610; purine-nucleoside/S-methyl-5'-thioadenosine phosphorylase / adenosine deaminase: pgeF.
Xanthine => Xanthosine 5'-phosphate. Xanthosine 5'-phosphate + Diphosphate <=> Xanthine + 5-Phospho-alpha-D-ribose 1-diphosphate (R02142, EC 2.4.2.22, 2.4.2.8). Catalysed by hypoxanthine phosphoribosyltransferase: hpt; xanthine phosphoribosyltransferase: gpt (CFBP4996_06990).
Xanthosine 5'-phosphate => Xanthosine. Xanthosine 5'-phosphate + H2O <=> Xanthosine + Orthophosphate (R02719, EC 3.1.3.5). Catalysed by 5'/3'-nucleotidase: surE; 5'-nucleotidase / UDP-sugar diphosphatase: CFBP4996_18765.
Xanthosine <=> Xanthine. Xanthosine + Orthophosphate <=> Xanthine + alpha-D-Ribose 1-phosphate (R02297, EC 2.4.2.1). Catalysed by purine-nucleoside phosphorylase: CFBP4996_13610.
(S)-Allantoin <=> (R)(-)-Allantoin (R03925, EC 5.1.99.3). Catalysed by allantoin racemase: CFBP4996_14605, CFBP4996_22555.
(S)-Ureidoglycine => (S)-Ureidoglycolate. (S)-Ureidoglycine + H2O <=> (S)-Ureidoglycolate + Ammonia (R05554, EC 3.5.3.26). Catalysed by (S)-ureidoglycine aminohydrolase: CFBP4996_15495.
(S)-Ureidoglycolate <=> Urea + Glyoxylate. (S)-Ureidoglycolate <=> Glyoxylate + Urea (R00776, EC 4.3.2.3). Catalysed by ureidoglycolate lyase: CFBP4996_10000; ureidoglycolate lyase: CFBP4996_27865.
Urea => HCO3- + Ammonia. Urea + 2 H2O <=> HCO3- + 2 Ammonia (R13420, EC 3.5.1.5). Catalysed by urease subunit alpha: ureC (CFBP4996_10375); urease subunit beta: CFBP4996_10395; urease subunit gamma: CFBP4996_10405.
ATP => AMP. ATP + H2O <=> AMP + Diphosphate (R00087, EC 3.6.1.9). Catalysed by nucleoside triphosphate diphosphatase: mazG (CFBP4996_05535).
ATP => 3',5'-Cyclic AMP. ATP <=> 3',5'-Cyclic AMP + Diphosphate (R00089, EC 4.6.1.1). Catalysed by adenylate cyclase: CFBP4996_04135, CFBP4996_11715, CFBP4996_21185.
3',5'-Cyclic AMP => AMP. 3',5'-Cyclic AMP + H2O <=> AMP (R00191, EC 3.1.4.53). Catalysed by 3',5'-cyclic-AMP phosphodiesterase: CFBP4996_00350, CFBP4996_09565.
Guanine => GMP. GMP + Diphosphate <=> Guanine + 5-Phospho-alpha-D-ribose 1-diphosphate (R01229, EC 2.4.2.22, 2.4.2.8). Catalysed by hypoxanthine phosphoribosyltransferase: hpt; xanthine phosphoribosyltransferase: gpt.
dGTP => dGMP. dGTP + H2O <=> dGMP + Diphosphate (R01855, EC 3.6.1.-). Catalysed by XTP/dITP diphosphohydrolase: rdgB (CFBP4996_00015).
dGMP <=> Deoxyguanosine. dGMP + H2O <=> Deoxyguanosine + Orthophosphate (R01968, EC 3.1.3.5, 3.1.3.89). Catalysed by 5'/3'-nucleotidase: surE; 5'-nucleotidase: CFBP4996_03645; 5'-nucleotidase / UDP-sugar diphosphatase: CFBP4996_18765.
dGMP <=> dGDP. ATP + dGMP <=> ADP + dGDP (R02090, EC 2.7.4.8). Catalysed by guanylate kinase: gmk.
N6-Succino-2-amino-2'-deoxyadenylate => dZMP. N6-Succino-2-amino-2'-deoxyadenylate <=> dZMP + Fumarate (R12851, EC 4.3.2.2). Catalysed by adenylosuccinate lyase: purB.
dZMP => dZDP. dZMP + ATP <=> dZDP + ADP (R12852, EC 2.7.4.8). Catalysed by guanylate kinase: gmk.
dZDP => dZTP. dZDP + ATP <=> dZTP + ADP (R12853, EC 2.7.4.6). Catalysed by nucleoside-diphosphate kinase: ndk.
Deoxyguanosine <=> Guanine. Deoxyguanosine + Orthophosphate <=> Guanine + 2-Deoxy-D-ribose 1-phosphate (R01969, EC 2.4.2.1). Catalysed by purine-nucleoside phosphorylase: CFBP4996_13610.
dGTP => Deoxyguanosine. dGTP + H2O <=> Deoxyguanosine + Triphosphate (R01856, EC 3.1.5.1). Catalysed by dGTPase: CFBP4996_06905.
GTP => GMP. GTP + H2O <=> GMP + Diphosphate (R00426, EC 3.6.1.9). Catalysed by nucleoside triphosphate diphosphatase: mazG.
GTP => Guanosine 3'-diphosphate 5'-triphosphate. ATP + GTP <=> AMP + Guanosine 3'-diphosphate 5'-triphosphate (R00429, EC 2.7.6.5). Catalysed by GTP diphosphokinase / guanosine-3',5'-bis(diphosphate) 3'-diphosphatase: CFBP4996_03525.
Guanosine 3'-diphosphate 5'-triphosphate <=> Guanosine 3',5'-bis(diphosphate). Guanosine 3'-diphosphate 5'-triphosphate + H2O <=> Guanosine 3',5'-bis(diphosphate) + Orthophosphate (R03409, EC 3.6.1.11, 3.6.1.40). Catalysed by exopolyphosphatase / guanosine-5'-triphosphate,3'-diphosphate pyrophosphatase: CFBP4996_01400, ppx (CFBP4996_04110).
Guanosine 3',5'-bis(diphosphate) <=> GDP. Guanosine 3',5'-bis(diphosphate) + H2O <=> GDP + Diphosphate (R00336, EC 3.1.7.2). Catalysed by GTP diphosphokinase / guanosine-3',5'-bis(diphosphate) 3'-diphosphatase: CFBP4996_03525.
GTP => 3',5'-Cyclic GMP. GTP <=> 3',5'-Cyclic GMP + Diphosphate (R00434, EC 4.6.1.1). Catalysed by adenylate cyclase: CFBP4996_04135, CFBP4996_11715, CFBP4996_21185.
IDP <=> ITP. ATP + IDP <=> ADP + ITP (R00722, EC 2.7.4.6). Catalysed by nucleoside-diphosphate kinase: ndk.
ITP => IMP. ITP + H2O <=> IMP + Diphosphate (R00720, EC 3.6.1.66). Catalysed by XTP/dITP diphosphohydrolase: rdgB; nucleoside triphosphate diphosphatase: mazG.
alpha-D-Ribose 1-phosphate <=> D-Ribose 5-phosphate (R01057, EC 5.4.2.2, 5.4.2.7). Catalysed by phosphoglucomutase: CFBP4996_21480; phosphopentomutase: CFBP4996_13640.
XTP => Xanthosine 5'-phosphate. XTP + H2O <=> Xanthosine 5'-phosphate + Diphosphate (R02720, EC 3.6.1.66). Catalysed by XTP/dITP diphosphohydrolase: rdgB.
dIDP <=> dITP. ATP + dIDP <=> ADP + dITP (R03530, EC 2.7.4.6). Catalysed by nucleoside-diphosphate kinase: ndk.
dITP => 2'-Deoxyinosine 5'-phosphate. dITP + H2O <=> 2'-Deoxyinosine 5'-phosphate + Diphosphate (R03531, EC 3.6.1.66). Catalysed by XTP/dITP diphosphohydrolase: rdgB.
2',3'-Cyclic AMP => 3'-AMP. 2',3'-Cyclic AMP + H2O <=> 3'-AMP (R03537, EC 3.1.4.16). Catalysed by 2',3'-cyclic-nucleotide 2'-phosphodiesterase / 3'-nucleotidase: CFBP4996_04390; 2',3'-cyclic-nucleotide 2'-phosphodiesterase: CFBP4996_18495.
3'-AMP => Adenosine. 3'-AMP + H2O <=> Adenosine + Orthophosphate (R01562, EC 3.1.3.6). Catalysed by 2',3'-cyclic-nucleotide 2'-phosphodiesterase / 3'-nucleotidase: CFBP4996_04390; 5'/3'-nucleotidase: surE.
2',3'-Cyclic GMP => Guanosine 3'-phosphate. 2',3'-Cyclic GMP + H2O <=> Guanosine 3'-phosphate (R05135, EC 3.1.4.16). Catalysed by 2',3'-cyclic-nucleotide 2'-phosphodiesterase / 3'-nucleotidase: CFBP4996_04390; 2',3'-cyclic-nucleotide 2'-phosphodiesterase: CFBP4996_18495.
Guanosine 3'-phosphate => Guanosine. Guanosine 3'-phosphate + H2O <=> Guanosine + Orthophosphate (R02148, EC 3.1.3.6). Catalysed by 2',3'-cyclic-nucleotide 2'-phosphodiesterase / 3'-nucleotidase: CFBP4996_04390; 5'/3'-nucleotidase: surE.
Sulfate => Adenylyl sulfate. ATP + Sulfate <=> Diphosphate + Adenylyl sulfate (R00529, EC 2.7.7.4). Catalysed by bifunctional enzyme CysN/CysC: cysN (CFBP4996_25330); sulfate adenylyltransferase subunit 1: cysN (CFBP4996_02405); sulfate adenylyltransferase subunit 2: cysD (CFBP4996_25325), cysD (CFBP4996_02410).
Adenylyl sulfate => 3'-Phosphoadenylyl sulfate. ATP + Adenylyl sulfate <=> ADP + 3'-Phosphoadenylyl sulfate (R00509, EC 2.7.1.25). Catalysed by bifunctional enzyme CysN/CysC: cysN.

Name of this pathway: Purine metabolism - Agrobacterium leguminum
KEGG pathway aleg00230
Class: Metabolism > Nucleotide metabolism

Modules complete in this genome
De novo purine biosynthesis, PRPP + glutamine => IMP (M00048)
Adenine ribonucleotide biosynthesis, IMP => ADP,ATP (M00049)
Guanine ribonucleotide biosynthesis, IMP => GDP,GTP (M00050)
Deoxyribonucleotide biosynthesis, ADP/GDP/CDP/UDP => dATP/dGTP/dCTP/dUTP (M00053)
PRPP biosynthesis, ribose-5P => PRPP (M00005)
Guanine ribonucleotide degradation, GMP => Urate (M00959)
Adenine ribonucleotide degradation, AMP => Urate (M00958)
